Organism: Deinococcus phoenicis. Proteins placed by automatic annotation (unreviewed entries).

Sub-pathway: D-ribose 5-phosphate from D-ribulose 5-phosphate (non-oxidative stage)
Step 1 of 1: ribose-5-phosphate isomerase (EC 5.3.1.6). Genes: rpiA (DEIPH_ctg079orf0129, A0A016QLR1)
  aldehydo-D-ribose 5-phosphate = D-ribulose 5-phosphate [RHEA:14657]

Sub-pathway: D-glyceraldehyde 3-phosphate and beta-D-fructose 6-phosphate from D-ribose 5-phosphate and D-xylulose 5-phosphate (non-oxidative stage)
Step 2 of 3: transaldolase (EC 2.2.1.2). Genes: tal (DEIPH_ctg033orf0130, A0A016QNQ5)
  D-sedoheptulose 7-phosphate + D-glyceraldehyde 3-phosphate = D-erythrose 4-phosphate + beta-D-fructose 6-phosphate [RHEA:17053]

Sub-pathway: D-ribulose 5-phosphate from D-glucose 6-phosphate (oxidative stage)
Step 1 of 3: glucose-6-phosphate dehydrogenase (NADP(+)) (EC 1.1.1.49); glucose-6-phosphate dehydrogenase [NAD(P)(+)] (EC 1.1.1.363). Genes: zwf (DEIPH_ctg032orf0090, A0A016QPL6)
  D-glucose 6-phosphate + NADP(+) = 6-phospho-D-glucono-1,5-lactone + NADPH + H(+) [RHEA:15841]
Step 2 of 3: 6-phosphogluconolactonase (EC 3.1.1.31). Genes: pgl (DEIPH_ctg032orf0092, A0A016QPY2)
  6-phospho-D-glucono-1,5-lactone + H2O = 6-phospho-D-gluconate + H(+) [RHEA:12556]

Pathway: pentose phosphate pathway (carbohydrate degradation) in Deinococcus phoenicis.
